Spermidine biosynthesis in Pseudoalteromonas espejiana

Class: Amine and polyamine biosynthesis. Proteins placed by automatic annotation (unreviewed entries).

Sub-pathway: spermidine from putrescine
Step 1 of 1: spermidine synthase (EC 2.5.1.16). Genes: speE (PES01_18040, A0A510XVF4), speE (PES01_20130, A0A510XVZ6), speE (PES01_37050, A0A510Y0N3)
  S-adenosyl 3-(methylsulfanyl)propylamine + putrescine = S-methyl-5'-thioadenosine + spermidine + H(+) [RHEA:12721]
